Chondroitin sulfate biosynthesis in Himantopus himantopus

Class: Glycan metabolism. Proteins placed by automatic annotation (unreviewed entries).

Member: protein xylosyltransferase (EC 2.4.2.26). Genes: Xylt1 (HIMHIM_R13545, A0A7L1KXX2), Xylt2 (HIMHIM_R13521, A0A7L1LG95)
  L-seryl-[protein] + UDP-alpha-D-xylose = 3-O-(beta-D-xylosyl)-L-seryl-[protein] + UDP + H(+) [RHEA:50192]
